Efferocytosis - Nematostella vectensis (starlet sea anemone)
KEGG pathway nve04148
Organism: Nematostella vectensis (starlet sea anemone) (Eukaryotes > Animals > other Eumetazoa > Cnidarians)
Genes are placed on KEGG's reference pathway by orthology. The organism may not use every step.
Class: Cellular Processes > Transport and catabolism

[Interactions and regulation (reference wiring, genes placed by orthology)]
5502486 [CASP3] activates 116616238 [XKR4_6_7]/116619601 [XKR4_6_7]/5511050 [XKR4_6_7].
5502486 [CASP3] inhibits 5507451 [DRS2]/5509454 [ATP11].
116616238 [XKR4_6_7]/116619601 [XKR4_6_7]/5511050 [XKR4_6_7] changes state to Phosphatidylserine.
Phosphatidylserine binds 116606244 [MFGE8] group (116606244 [MFGE8], 116609822 [MFGE8], 116610313 [MFGE8], 116610717 [MFGE8], 116612658 [MFGE8], 116614334 [MFGE8], 116616848 [MFGE8], 5496683 [MFGE8], 5497354 [MFGE8], 5500895 [MFGE8], 5500896 [MFGE8], 5504668 [MFGE8], 5508020 [MFGE8], 5508021 [MFGE8], 5509173 [MFGE8], 5509283 [MFGE8], 5509631 [MFGE8], 5510199 [MFGE8], 5510467 [MFGE8], 5510594 [MFGE8], 5511095 [MFGE8], 5512895 [MFGE8], 5513817 [MFGE8], 5513818 [MFGE8], 5514530 [MFGE8], 5517517 [MFGE8], 5517624 [MFGE8], 5518552 [MFGE8], 5519285 [MFGE8]) and 5511127 [STAB2].
5511127 [STAB2] binds 5521760 [GULP1].
5521760 [GULP1] activates 5506388 [RAC1] group (5506388 [RAC1], 5507991 [RAC1], 5508645 [RAC1], 5510099 [RAC1]).
5506388 [RAC1] group activates 5519087 [ABCA1].
5507451 [DRS2]/5509454 [ATP11] binds 5520061 [TMEM30].
5507451 [DRS2]/5509454 [ATP11] changes state to Phosphatidylserine.
Sphingosine 1-phosphate binds 116614026 [S1PR1] group (116614026 [S1PR1], 5506498 [S1PR1], 5510020 [S1PR1], 5514499 [S1PR1], 5522135 [S1PR1]).
5509279 [ANO4] group (5509279 [ANO4], 5520189 [ANO4], 5520273 [ANO4], 5520274 [ANO4], 5520547 [ANO4], 5522289 [ANO7], 5522290 [ANO7]) changes state to Phosphatidylserine.
Prostaglandin E2 activates 116614849 [PTGER4]/5502040 [PTGER4]/5517626 [PTGER4].
116614849 [PTGER4]/5502040 [PTGER4]/5517626 [PTGER4] indirectly activates 5513148 [CREB1].
5513251 [MEGF10_11] binds 5521760 [GULP1].
5517613 [MAP2K1] phosphorylates 5508961 [ERK].
5508961 [ERK] indirectly induces expression of 5519649 [ATP2A].
5519649 [ATP2A] indirectly inhibits 5501339 [CAMK2] group (5501339 [CAMK2], 5504197 [CAMK2], 5509738 [CAMK2], 5513006 [CAMK2], 5522217 [CAMK2]).
5501339 [CAMK2] group phosphorylates 5519091 [P38].
5519091 [P38] phosphorylates 5512145 [MAPKAPK2].
5512145 [MAPKAPK2] changes state to 5499732 [ALOX5] group (5499732 [ALOX5], 5504404 [ALOX5], 5514194 [ALOX5], 5514339 [ALOX5]) (phosphorylation).
5510062 [CRK] activates 5507279 [DOCK1]/5520946 [DOCK1] by binding.
5507279 [DOCK1]/5520946 [DOCK1] activates 5506388 [RAC1] group.
5506864 [ELMO1] binds 5507279 [DOCK1]/5520946 [DOCK1].
5521656 [RAB5B] binds 5514279 [VPS3] group (5514279 [VPS3], 5501878 [VPS8], 5511797 [VPS11], 5511813 [VPS11], 5521180 [VPS16], 5519976 [VPS18], 5516115 [VPS33A], 5516154 [VPS33A]).
S-Adenosyl-L-methionine activates 5505382 [DNMT3].
5505382 [DNMT3] indirectly inhibits 5515672 [DUSP2S]/5517407 [DUSP2S].
5515672 [DUSP2S]/5517407 [DUSP2S] inhibits 5508961 [ERK].
NAD+ activates 5502613 [SIRT1].
5502613 [SIRT1] activates 5515299 [PBX1].
5511797 [VPS11] group (5511797 [VPS11], 5511813 [VPS11], 5521180 [VPS16], 5519976 [VPS18], 5516115 [VPS33A], 5516154 [VPS33A], 5505676 [VPS39], 5514344 [VPS41]) binds 5517451 [RAB7A].

[Genes]
5502486: caspase-3 [K02187; EC 3.4.22.56]
5511701: sphingosine kinase 1 [K04718; EC 2.7.1.91]
116614026: tachykinin-like peptides receptor 86C [K04288]
5506498: adenosine receptor A3 [K04288]
5510020: D(1A) dopamine receptor isoform X2 [K04288]
5514499: sphingosine 1-phosphate receptor 1 [K04288]
5522135: blue-sensitive opsin [K04288]
5516683: 85/88 kDa calcium-independent phospholipase A2 [K16343; EC 3.1.1.4]
5519087: LOW QUALITY PROTEIN: phospholipid-transporting ATPase ABCA1 [K05641]
5511423: LOW QUALITY PROTEIN: ADAM 17-like protease [K06059; EC 3.4.24.86]
5501630: disintegrin and metalloproteinase domain-containing protein 10 [K06704; EC 3.4.24.81]
5513665: disintegrin and metalloproteinase domain-containing protein 10 [K06704; EC 3.4.24.81]
5517822: disintegrin and metalloproteinase domain-containing protein 10 isoform X1 [K06704; EC 3.4.24.81]
5508979: aryl hydrocarbon receptor nuclear translocator homolog [K09097]
5508961: mitogen-activated protein kinase 1 [K04371; EC 2.7.11.24]
5497258: retinoic acid receptor RXR-gamma [K08524]
5514099: retinoic acid receptor RXR-alpha-B isoform X1 [K08524]
116606244: lactadherin-like [K17253]
116609822: lactadherin-like [K17253]
116610313: lactadherin-like [K17253]
116610717: lactadherin-like [K17253]
116612658: lactadherin-like isoform X1 [K17253]
116614334: lactadherin-like [K17253]
116616848: lactadherin-like [K17253]
5496683: retinoschisin [K17253]
5497354: lactadherin [K17253]
5500895: lactadherin [K17253]
5500896: lactadherin [K17253]
5504668: lactadherin [K17253]
5508020: lactadherin [K17253]
5508021: lactadherin [K17253]
5509173: EGF-like repeat and discoidin I-like domain-containing protein 3 isoform X1 [K17253]
5509283: lactadherin isoform X1 [K17253]
5509631: lactadherin isoform X1 [K17253]
5510199: lactadherin [K17253]
5510467: lactadherin [K17253]
5510594: lactadherin [K17253]
5511095: lactadherin [K17253]
5512895: retinoschisin [K17253]
5513817: lactadherin [K17253]
5513818: lactadherin [K17253]
5514530: lactadherin isoform X1 [K17253]
5517517: lactadherin [K17253]
5517624: EGF-like repeat and discoidin I-like domain-containing protein 3 [K17253]
5518552: EGF-like repeat and discoidin I-like domain-containing protein 3 [K17253]
5519285: lactadherin [K17253]
5513940: LOW QUALITY PROTEIN: uncharacterized protein LOC5513940 [K16857]
5517613: dual specificity mitogen-activated protein kinase kinase 1 [K04368; EC 2.7.12.2]
116614849: prostaglandin E2 receptor EP3 subtype-like [K04261]
5502040: prostaglandin E2 receptor EP4 subtype [K04261]
5517626: prostaglandin E2 receptor EP2 subtype [K04261]
5505382: DNA (cytosine-5)-methyltransferase 3A [K17398; EC 2.1.1.37]
5513148: cyclic AMP-responsive element-binding protein 1 [K05870]
5519649: calcium-transporting ATPase sarcoplasmic/endoplasmic reticulum type [K05853; EC 7.2.2.10]
5501339: calcium/calmodulin-dependent protein kinase type II delta chain isoform X1 [K04515; EC 2.7.11.17]
5504197: calcium/calmodulin-dependent protein kinase type 1 [K04515; EC 2.7.11.17]
5509738: calcium/calmodulin-dependent protein kinase type II subunit gamma [K04515; EC 2.7.11.17]
5513006: calcium/calmodulin-dependent protein kinase type II alpha chain isoform X1 [K04515; EC 2.7.11.17]
5522217: calcium/calmodulin-dependent protein kinase type II delta chain [K04515; EC 2.7.11.17]
5519091: mitogen-activated protein kinase 14 [K04441; EC 2.7.11.24]
5512145: MAP kinase-activated protein kinase 2 [K04443; EC 2.7.11.1]
5499732: allene oxide synthase-lipoxygenase protein isoform X1 [K00461; EC 1.13.11.34]
5504404: arachidonate 5-lipoxygenase [K00461; EC 1.13.11.34]
5514194: arachidonate 5-lipoxygenase [K00461; EC 1.13.11.34]
5514339: arachidonate 5-lipoxygenase [K00461; EC 1.13.11.34]
5515672: dual specificity protein phosphatase 16 [K04459; EC 3.1.3.16, 3.1.3.48]
5517407: dual specificity protein phosphatase 6 [K04459; EC 3.1.3.16, 3.1.3.48]
5509279: anoctamin-4 [K19499]
5520189: anoctamin-3 [K19499]
5520273: anoctamin-3 isoform X1 [K19499]
5520274: anoctamin-4 isoform X3 [K19499]
5520547: anoctamin-4 [K19499]
5522289: anoctamin-7 [K19501]
5522290: anoctamin-7 isoform X1 [K19501]
116616238: uncharacterized protein LOC116616238 [K26811]
116619601: uncharacterized protein LOC116619601 [K26811]
5511050: XK-related protein 4 [K26811]
5507451: probable phospholipid-transporting ATPase IA isoform X1 [K14802; EC 7.6.2.1]
5509454: probable phospholipid-transporting ATPase IF [K26934; EC 7.6.2.1]
5520061: cell cycle control protein 50A [K26935]
5511127: stabilin-2 [K19013]
116603351: focal adhesion kinase 1-like isoform X1 [K05725; EC 2.7.10.2]
5510062: adapter molecule crk [K04438]
5506864: engulfment and cell motility protein 1 [K12366]
5507279: dedicator of cytokinesis protein 1 [K13708]
5520946: dedicator of cytokinesis protein 1 isoform X1 [K13708]
5506388: LOW QUALITY PROTEIN: ras-related protein ced-10 [K04392]
5507991: rho-related protein racF1 [K04392]
5508645: ras-related C3 botulinum toxin substrate 1 [K04392]
5510099: ras-related C3 botulinum toxin substrate 1 [K04392]
5520095: uncharacterized protein LOC5520095 [K06834; EC 3.4.24.-]
5520421: calreticulin [K08057]
5513251: multiple epidermal growth factor-like domains protein 11 [K24068]
5521760: cell death protein 6 isoform X1 [K23285]
5521656: ras-related protein Rab-5B [K07888]
5514279: transforming growth factor-beta receptor-associated protein 1 [K20177]
5501878: vacuolar protein sorting-associated protein 8 homolog [K20178]
5511797: vacuolar protein sorting-associated protein 11 homolog isoform X1 [K20179]
5511813: vacuolar protein sorting-associated protein 11 homolog [K20179]
5521180: vacuolar protein sorting-associated protein 16 homolog isoform X1 [K20180]
5519976: vacuolar protein sorting-associated protein 18 homolog isoform X1 [K20181]
5516115: vacuolar protein sorting-associated protein 33A [K20182]
5516154: vacuolar protein sorting-associated protein 33A [K20182]
5515241: ras-related protein Rab-14 [K07881]
5505676: LOW QUALITY PROTEIN: vam6/Vps39-like protein [K20183]
5514344: vacuolar protein sorting-associated protein 41 homolog [K20184]
5517451: ras-related protein Rab-7a [K07897; EC 3.6.5.2]
5514961: arginase, hepatic [K01476; EC 3.5.3.1]
5496810: ornithine decarboxylase 1 [K01581; EC 4.1.1.17]
5516156: antizyme inhibitor 2 [K01581; EC 4.1.1.17]
5499198: carnitine O-palmitoyltransferase 1, liver isoform isoform X1 [K08765; EC 2.3.1.21]
5499420: carnitine O-palmitoyltransferase 1, liver isoform [K08765; EC 2.3.1.21]
5510047: LOW QUALITY PROTEIN: carnitine O-palmitoyltransferase 1, liver isoform [K08765; EC 2.3.1.21]
5508036: cytochrome b-c1 complex subunit Rieske, mitochondrial [K00411; EC 7.1.1.8]
5502613: NAD-dependent protein deacetylase sirtuin-1 [K11411; EC 2.3.1.286]
5515299: pre-B-cell leukemia transcription factor 1 isoform X1 [K09355]
5503160: lysosomal acid lipase/cholesteryl ester hydrolase [K01052; EC 3.1.1.13]
5509983: lysosomal acid lipase/cholesteryl ester hydrolase [K01052; EC 3.1.1.13]
5512475: gastric triacylglycerol lipase [K01052; EC 3.1.1.13]
5513482: gastric triacylglycerol lipase [K01052; EC 3.1.1.13]
5505220: group XV phospholipase A2 [K06129; EC 3.1.1.5]
5519475: group XV phospholipase A2 isoform X1 [K06129; EC 3.1.1.5]
5506486: solute carrier family 2, facilitated glucose transporter member 3 isoform X1 [K07299]
5514549: solute carrier family 2, facilitated glucose transporter member 3 [K07299]
116617638: tyrosine-protein phosphatase non-receptor type 11-like isoform X1 [K07293; EC 3.1.3.48]
